Organism: Phyllostachys edulis
Source: MapMan bin assignment (PLAZA 5.0)

Genes assigned to this bin (2):
- PH02Gene00190
- PH02Gene03532

MapMan bin: Phytohormone action > abscisic acid > perception and signalling > signal transducer (SDIR1)
Identifier: 11.1.2.5
Parent bin: Phytohormone action > abscisic acid > perception and signalling
